Oxidative phosphorylation in Rhodanobacter fulvus Jip2

Class: Energy metabolism. Proteins placed by automatic annotation (unreviewed entries).

Member: cytochrome-c oxidase (EC 7.1.1.9). Genes: UU9_10087 (I4VQ87), UU9_06379 (I4VT69), UU9_00450 (I4W131)
  4 Fe(II)-[cytochrome c] + O2 + 8 H(+)(in) = 4 Fe(III)-[cytochrome c] + 2 H2O + 4 H(+)(out) [RHEA:11436]
Other members. Genes: UU9_06789 (I4VTF1), UU9_00435 (I4W128)
